UMP biosynthesis via salvage pathway in Paenibacillus dendrobii

Class: Pyrimidine metabolism. Proteins placed by automatic annotation (unreviewed entries).

Sub-pathway: UMP from uracil
Step 1 of 1: uracil phosphoribosyltransferase (EC 2.4.2.9). Genes: upp (GRF59_23430, A0A7X3IM86)
  UMP + diphosphate = 5-phospho-alpha-D-ribose 1-diphosphate + uracil [RHEA:13017]

Sub-pathway: UMP from uridine
Step 1 of 1: uridine/cytidine kinase (EC 2.7.1.48). Genes: udk (GRF59_20845, A0A7X3LIF1)
  cytidine + ATP = CMP + ADP + H(+) [RHEA:24674]
  uridine + ATP = UMP + ADP + H(+) [RHEA:16825]
